One subsystem of AGORA2 Oxalobacter formigenes OXCC13, a genome-scale metabolic model of Oxalobacter formigenes OXCC13, version 2.01: 103 reactions and 11 genes.
Reactions are grouped by the subsystem they have in other AGORA2 strains.

1. S-adenosylhomocysteine nucleosidase, EC 3.2.2.9
   S-Adenosyl-L-homocysteine + H2O -> Adenine + S-Ribosyl-L-homocysteine  (cytoplasm)

2. 14-methyl-hexa-decanoyl-ACP[acyl-carrier-protein] transferase, EC 2.3.1.180
   14-methyl-hexa-decanoyl-ACP + CoA <-> acyl carrier protein + fa12coa,Anteiso-C17:0 CoA Anteisoheptadecanoyl-CoA  (cytoplasm)
   Genes: 556269.4.peg.1343
   MetaNetX MNXR53361

3. 2-methylbutanoyl-CoA[acyl-carrier-protein] transferase, EC 2.3.1.180
   2-methylbutanoyl-CoA(4-) + acyl carrier protein <-> 2-methylbutanoyl-ACP,2-methylbutyryl-ACP + CoA  (cytoplasm)
   Genes: 556269.4.peg.1343
   MetaNetX MNXR53357

4. 12-methyl-tetra-decanoyl-ACP[acyl-carrier-protein] transferase, EC 2.3.1.180
   12-methyl-tetra-decanoyl-ACP + CoA <-> acyl carrier protein + fa4coa,Anteiso-C15:0 CoA Anteisopentadecanoyl-CoA  (cytoplasm)
   Genes: 556269.4.peg.1343
   MetaNetX MNXR53360

5. 2-methylpropionyl-CoA[acyl-carrier-protein] transferase, EC 2.3.1.180
   acyl carrier protein + isobutyryl-CoA(4-) <-> 2-methylpropionyl-ACP,isobutyryl-ACP + CoA  (cytoplasm)
   Genes: 556269.4.peg.1343
   MetaNetX MNXR53359

6. 14-methyl-pentadecanoyl-ACP[acyl-carrier-protein] transferase, EC 2.3.1.180
   14-methyl-pentadecanoyl-ACP + CoA <-> acyl carrier protein + fa6coa,Iso-C16:0 CoA Isohexadecanoyl-CoA  (cytoplasm)
   Genes: 556269.4.peg.1343
   MetaNetX MNXR53365

7. 15-methyl-hexa-decanoyl-ACP[acyl-carrier-protein] transferase, EC 2.3.1.180
   15-methyl-hexa-decanoyl-ACP + CoA <-> acyl carrier protein + fa11coa, Iso-C17:0 CoA Isoheptadecanoyl-CoA  (cytoplasm)
   Genes: 556269.4.peg.1343
   MetaNetX MNXR53363

8. 13-methyl-tetra-decanoyl-ACP[acyl-carrier-protein] transferase, EC 2.3.1.180
   13-methyl-tetra-decanoyl-ACP + CoA <-> acyl carrier protein + fa3coa,Iso-C15:0 CoA Isopentadecanoyl-CoA  (cytoplasm)
   Genes: 556269.4.peg.1343
   MetaNetX MNXR53362

9. 12-methyl-tridecanoyl-ACP[acyl-carrier-protein] transferase, EC 2.3.1.180
   12-methyl-tridecanoyl-ACP + CoA <-> acyl carrier protein + fa1coa,Iso-C14:0 CoA Isotetradecanoyl-CoA  (cytoplasm)
   Genes: 556269.4.peg.1343
   MetaNetX MNXR53364

10. 3-methylbutanoyl-CoA[acyl-carrier-protein] transferase, EC 2.3.1.180
   acyl carrier protein + Isovaleryl-CoA <-> 3-methylbutanoyl-ACP,isovaleryl-ACP + CoA  (cytoplasm)
   Genes: 556269.4.peg.1343
   MetaNetX MNXR53358

11. hexadecanoyl-ACP[acyl-carrier-protein] transferase, EC 2.3.1.180
   CoA + Palmitoyl-ACP (n-C16:0ACP) <-> acyl carrier protein + Palmitoyl-CoA (n-C16:0CoA)  (cytoplasm)
   Genes: 556269.4.peg.1343
   MetaNetX MNXR78083

12. stearyl-ACP[acyl-carrier-protein] transferase, EC 2.3.1.180
   CoA + Octadecanoyl-ACP (n-C18:0ACP) <-> acyl carrier protein + Stearoyl-CoA (n-C18:0CoA)  (cytoplasm)
   Genes: 556269.4.peg.1343
   MetaNetX MNXR53368

13. tetradecanoyl-ACP[acyl-carrier-protein] transferase, EC 2.3.1.180
   CoA + Myristoyl-ACP (n-C14:0ACP) <-> acyl carrier protein + Tetradecanoyl-CoA (n-C14:0CoA)  (cytoplasm)
   Genes: 556269.4.peg.1343
   MetaNetX MNXR53366

14. isotetradecanoyl-glycerol-3-phosphate O-acyltransferase, EC 2.3.1.15
   Glycerol 3-phosphate + H+ + fa1coa,Iso-C14:0 CoA Isotetradecanoyl-CoA -> 1-isotetradecanoyl-sn-glycerol 3-phosphate (12-methyl-tridecanoyl, iso-C14) + CoA  (cytoplasm)
   Genes: 556269.4.peg.1341 and 556269.4.peg.624
   MetaNetX MNXR28664

15. isopentadecanoyl-glycerol-3-phosphate O-acyltransferase, EC 2.3.1.15
   Glycerol 3-phosphate + H+ + fa3coa,Iso-C15:0 CoA Isopentadecanoyl-CoA -> 1-isopentadecanoyl-sn-glycerol 3-phosphate (13-methyl-tetradecanoyl, iso-C15) + CoA  (cytoplasm)
   Genes: 556269.4.peg.1341 and 556269.4.peg.624
   MetaNetX MNXR28665

16. isoheptadecanoyl-glycerol-3-phosphate O-acyltransferase, EC 2.3.1.15
   Glycerol 3-phosphate + fa11coa, Iso-C17:0 CoA Isoheptadecanoyl-CoA -> 1-isoheptadecanoyl-sn-glycerol 3-phosphate (15-methyl-hexadecanoyl, iso-C17) + CoA  (cytoplasm)
   Genes: 556269.4.peg.1341 and 556269.4.peg.624
   MetaNetX MNXR28662

17. isohexadecanoyl-glycerol-3-phosphate O-acyltransferase, EC 2.3.1.15
   Glycerol 3-phosphate + H+ + fa6coa,Iso-C16:0 CoA Isohexadecanoyl-CoA -> 1-isohexadecanoyl-sn-glycerol 3-phosphate (14-methyl-pentadecanoyl, iso-C16) + CoA  (cytoplasm)
   Genes: 556269.4.peg.1341 and 556269.4.peg.624
   MetaNetX MNXR28667

18. anteisopentadecanoyl-glycerol-3-phosphate O-acyltransferase, EC 2.3.1.15
   fa4coa,Anteiso-C15:0 CoA Anteisopentadecanoyl-CoA + Glycerol 3-phosphate + H+ -> 1-anteisopentadecanoyl-sn-glycerol 3-phosphate (12-methyl-tetradecanoyl, anteiso-C15) + CoA  (cytoplasm)
   Genes: 556269.4.peg.1341 and 556269.4.peg.624
   MetaNetX MNXR28666

19. anteisoheptadecanoyl-glycerol-3-phosphate O-acyltransferase, EC 2.3.1.15
   fa12coa,Anteiso-C17:0 CoA Anteisoheptadecanoyl-CoA + Glycerol 3-phosphate -> 1-anteisoheptadecanoyl-sn-glycerol 3-phosphate (14-methyl-hexadecanoyl, anteiso-C17) + CoA  (cytoplasm)
   Genes: 556269.4.peg.1341 and 556269.4.peg.624
   MetaNetX MNXR28663

20. 6-carboxyhexanoate-CoA ligase, EC 6.2.1.14
   ATP + CoA + Pimelate -> AMP + Pimeloyl-CoA + Diphosphate  (cytoplasm)
   MetaNetX MNXR1141

21. CDP-diacylglycerol synthetase (n-C12:0), EC 2.7.7.41
   CTP + H+ + 1,2-didodecanoyl-sn-glycerol 3-phosphate -> CDP-1,2-didodecanoylglycerol + Diphosphate  (cytoplasm)
   Genes: 556269.4.peg.1447
   MetaNetX MNXR68647

22. Phosphatidylglycerol synthase (n-C12:0), EC 2.7.8.5
   CDP-1,2-didodecanoylglycerol + Glycerol 3-phosphate -> CMP + H+ + Phosphatidylglycerophosphate (didodecanoyl, n-C12:0)  (cytoplasm)
   Genes: 556269.4.peg.424
   MetaNetX MNXR69692

23. phosphatidylglycerol phosphate phosphatase (n-C14:0), EC 3.1.3.27
   H2O + Phosphatidylglycerophosphate (didodecanoyl, n-C12:0) -> Phosphatidylglycerol (didodecanoyl, n-C12:0) + phosphate  (cytoplasm)
   Genes: 556269.4.peg.687
   MetaNetX MNXR69680

24. Phosphatidylserine syntase (n-C12:0), EC 2.7.8.8
   CDP-1,2-didodecanoylglycerol + L-serine -> CMP + H+ + phosphatidylserine (didodecanoyl, n-C12:0)  (cytoplasm)
   Genes: 556269.4.peg.1257
   MetaNetX MNXR69812

25. Phosphatidylserine decarboxylase (n-C12:0), EC 4.1.1.65
   H+ + phosphatidylserine (didodecanoyl, n-C12:0) -> CO2 + phosphatidylethanolamine (didodecanoyl, n-C12:0)  (cytoplasm)
   Genes: 556269.4.peg.1256
   MetaNetX MNXR84034

26. CDP-diacylglycerol synthetase (n-C14:0), EC 2.7.7.41
   CTP + H+ + 1,2-ditetradecanoyl-sn-glycerol 3-phosphate -> CDP-1,2-ditetradecanoylglycerol + Diphosphate  (cytoplasm)
   Genes: 556269.4.peg.1447
   MetaNetX MNXR82152

27. Phosphatidylglycerol synthase (n-C14:0), EC 2.7.8.5
   CDP-1,2-ditetradecanoylglycerol + Glycerol 3-phosphate -> CMP + H+ + Phosphatidylglycerophosphate (ditetradecanoyl, n-C14:0)  (cytoplasm)
   Genes: 556269.4.peg.424
   MetaNetX MNXR69693

28. phosphatidylglycerol phosphate phosphatase (n-C14:0), EC 3.1.3.27
   H2O + Phosphatidylglycerophosphate (ditetradecanoyl, n-C14:0) -> Phosphatidylglycerol (ditetradecanoyl, n-C14:0) + phosphate  (cytoplasm)
   Genes: 556269.4.peg.687
   MetaNetX MNXR94243

29. myristoyl-cardiolipin synthase, EC 2.7.8.-
   2 Phosphatidylglycerol (ditetradecanoyl, n-C14:0) <-> cardiolipin (tetratetradecanoyl, n-C14:0) + Glycerol  (cytoplasm)
   Genes: 556269.4.peg.764 or 556269.4.peg.796
   MetaNetX MNXR94338

30. palmitoyl-cardiolipin synthase, EC 2.7.8.-
   2 Phosphatidylglycerol (dihexadecanoyl, n-C16:0) <-> cardiolipin (tetrahexadecanoyl, n-C16:0) + Glycerol  (cytoplasm)
   Genes: 556269.4.peg.764 or 556269.4.peg.796
   MetaNetX MNXR80553

31. stearoyl-cardiolipin synthase, EC 2.7.8.-
   2 Phosphatidylglycerol (dioctadecanoyl, n-C18:0) <-> cardiolipin (tetraoctadecanoyl, n-C18:0) + Glycerol  (cytoplasm)
   Genes: 556269.4.peg.764 or 556269.4.peg.796
   MetaNetX MNXR80555

32. anteisopentadecanoyl-cardiolipin synthase, EC 2.7.8.-
   2 Phosphatidylglycerol (12-methyl-tetradecanoyl, anteiso-C15) <-> cardiolipin (12-methyl-tetradecanoyl, anteiso-C15) + Glycerol  (cytoplasm)
   Genes: 556269.4.peg.764 or 556269.4.peg.796
   MetaNetX MNXR80560

33. anteisoheptadecanoyl-cardiolipin synthase, EC 2.7.8.-
   2 Phosphatidylglycerol (14-methyl-hexadecanoyl, anteiso-C17) <-> cardiolipin (14-methyl-hexadecanoyl, anteiso-C17) + Glycerol  (cytoplasm)
   Genes: 556269.4.peg.764 or 556269.4.peg.796
   MetaNetX MNXR80557

34. isotetradecanoyl-cardiolipin synthase, EC 2.7.8.-
   2 Phosphatidylglycerol (12-methyltridecanoyl, iso-C14) <-> cardiolipin (12-methyl-tridecanoyl, iso-C14) + Glycerol  (cytoplasm)
   Genes: 556269.4.peg.764 or 556269.4.peg.796
   MetaNetX MNXR80558

35. isopentadecanoyl-cardiolipin synthase, EC 2.7.8.-
   2 Phosphatidylglycerol (13-methyltetradecanoyl, iso-C15) <-> cardiolipin (13-methyl-tetradecanoyl, iso-C15) + Glycerol  (cytoplasm)
   Genes: 556269.4.peg.764 or 556269.4.peg.796
   MetaNetX MNXR80559

36. isohexadecanoyl-cardiolipin synthase, EC 2.7.8.-
   2 Phosphatidylglycerol (14-methylpentadecanoyl, iso-C16) <-> cardiolipin (14-methyl-pentadecanoyl, iso-C16) + Glycerol  (cytoplasm)
   Genes: 556269.4.peg.764 or 556269.4.peg.796
   MetaNetX MNXR80561

37. isoheptadecanoyl-cardiolipin synthase, EC 2.7.8.-
   2 Phosphatidylglycerol (15-methyl-hexadecanoyl, iso-C17) <-> cardiolipin (15-methyl-hexadecanoyl, iso-C17) + Glycerol  (cytoplasm)
   Genes: 556269.4.peg.764 or 556269.4.peg.796
   MetaNetX MNXR80556

38. Phosphatidylserine syntase (n-C14:0), EC 2.7.8.8
   CDP-1,2-ditetradecanoylglycerol + L-serine -> CMP + H+ + phosphatidylserine (ditetradecanoyl, n-C14:0)  (cytoplasm)
   Genes: 556269.4.peg.1257
   MetaNetX MNXR69813

39. Phosphatidylserine decarboxylase (n-C14:0), EC 4.1.1.65
   H+ + phosphatidylserine (ditetradecanoyl, n-C14:0) -> CO2 + phosphatidylethanolamine (ditetradecanoyl, n-C14:0)  (cytoplasm)
   Genes: 556269.4.peg.1256
   MetaNetX MNXR69802

40. CDP-diacylglycerol synthetase (n-C14:1), EC 2.7.7.41
   CTP + H+ + 1,2-ditetradec-7-enoyl-sn-glycerol 3-phosphate -> CDP-1,2-ditetradec-7-enoylglycerol + Diphosphate  (cytoplasm)
   Genes: 556269.4.peg.1447
   MetaNetX MNXR68649

41. Phosphatidylglycerol synthase (n-C14:1), EC 2.7.8.5
   CDP-1,2-ditetradec-7-enoylglycerol + Glycerol 3-phosphate -> CMP + H+ + Phosphatidylglycerophosphate (ditetradec-7-enoyl, n-C14:1)  (cytoplasm)
   Genes: 556269.4.peg.424
   MetaNetX MNXR69694

42. phosphatidylglycerol phosphate phosphatase (n-C14:1), EC 3.1.3.27
   H2O + Phosphatidylglycerophosphate (ditetradec-7-enoyl, n-C14:1) -> Phosphatidylglycerol (ditetradec-7-enoyl, n-C14:1) + phosphate  (cytoplasm)
   Genes: 556269.4.peg.687
   MetaNetX MNXR94244

43. Phosphatidylserine syntase (n-C14:1), EC 2.7.8.8
   CDP-1,2-ditetradec-7-enoylglycerol + L-serine -> CMP + H+ + phosphatidylserine (ditetradec-7-enoyl, n-C14:1)  (cytoplasm)
   Genes: 556269.4.peg.1257
   MetaNetX MNXR69814

44. Phosphatidylserine decarboxylase (n-C14:1), EC 4.1.1.65
   H+ + phosphatidylserine (ditetradec-7-enoyl, n-C14:1) -> CO2 + phosphatidylethanolamine (ditetradec-7-enoyl, n-C14:1)  (cytoplasm)
   Genes: 556269.4.peg.1256
   MetaNetX MNXR94266

45. CDP-diacylglycerol synthetase (n-C16:0), EC 2.7.7.41
   CTP + H+ + 1,2-dihexadecanoyl-sn-glycerol 3-phosphate -> CDP-1,2-dihexadecanoylglycerol + Diphosphate  (cytoplasm)
   Genes: 556269.4.peg.1447
   MetaNetX MNXR82153

46. Phosphatidylglycerol synthase (n-C16:0), EC 2.7.8.5
   CDP-1,2-dihexadecanoylglycerol + Glycerol 3-phosphate -> CMP + H+ + Phosphatidylglycerophosphate (dihexadecanoyl, n-C16:0)  (cytoplasm)
   Genes: 556269.4.peg.424
   MetaNetX MNXR69695

47. phosphatidylglycerol phosphate phosphatase (n-C16:0), EC 3.1.3.27
   H2O + Phosphatidylglycerophosphate (dihexadecanoyl, n-C16:0) -> Phosphatidylglycerol (dihexadecanoyl, n-C16:0) + phosphate  (cytoplasm)
   Genes: 556269.4.peg.687
   MetaNetX MNXR69683

48. Phosphatidylserine syntase (n-C16:0), EC 2.7.8.8
   CDP-1,2-dihexadecanoylglycerol + L-serine -> CMP + H+ + phosphatidylserine (dihexadecanoyl, n-C16:0)  (cytoplasm)
   Genes: 556269.4.peg.1257
   MetaNetX MNXR69815

49. Phosphatidylserine decarboxylase (n-C16:0), EC 4.1.1.65
   H+ + phosphatidylserine (dihexadecanoyl, n-C16:0) -> CO2 + phosphatidylethanolamine (dihexadecanoyl, n-C16:0)  (cytoplasm)
   Genes: 556269.4.peg.1256
   MetaNetX MNXR69804

50. CDP-diacylglycerol synthetase (n-C16:1), EC 2.7.7.41
   CTP + H+ + 1,2-dihexadec-9-enoyl-sn-glycerol 3-phosphate -> CDP-1,2-dihexadec-9-enoylglycerol + Diphosphate  (cytoplasm)
   Genes: 556269.4.peg.1447
   MetaNetX MNXR68652

51. Phosphatidylglycerol synthase (n-C16:1), EC 2.7.8.5
   CDP-1,2-dihexadec-9-enoylglycerol + Glycerol 3-phosphate -> CMP + H+ + Phosphatidylglycerophosphate (dihexadec-9-enoyl, n-C16:1)  (cytoplasm)
   Genes: 556269.4.peg.424
   MetaNetX MNXR69697

52. phosphatidylglycerol phosphate phosphatase (n-C16:1), EC 3.1.3.27
   H2O + Phosphatidylglycerophosphate (dihexadec-9-enoyl, n-C16:1) -> Phosphatidylglycerol (dihexadec-9-enoyl, n-C16:1) + phosphate  (cytoplasm)
   Genes: 556269.4.peg.687
   MetaNetX MNXR69685

53. Phosphatidylserine syntase (n-C16:1), EC 2.7.8.8
   CDP-1,2-dihexadec-9-enoylglycerol + L-serine -> CMP + H+ + phosphatidylserine (dihexadec-9-enoyl, n-C16:1)  (cytoplasm)
   Genes: 556269.4.peg.1257
   MetaNetX MNXR69816

54. Phosphatidylserine decarboxylase (n-C16:1), EC 4.1.1.65
   H+ + phosphatidylserine (dihexadec-9-enoyl, n-C16:1) -> CO2 + phosphatidylethanolamine (dihexadec-9enoyl, n-C16:1)  (cytoplasm)
   Genes: 556269.4.peg.1256
   MetaNetX MNXR84036

55. CDP-diacylglycerol synthetase (n-C18:0), EC 2.7.7.41
   CTP + H+ + 1,2-dioctadecanoyl-sn-glycerol 3-phosphate -> CDP-1,2-dioctadecanoylglycerol + Diphosphate  (cytoplasm)
   Genes: 556269.4.peg.1447
   MetaNetX MNXR82154

56. Phosphatidylglycerol synthase (n-C18:0), EC 2.7.8.5
   CDP-1,2-dioctadecanoylglycerol + Glycerol 3-phosphate -> CMP + H+ + Phosphatidylglycerophosphate (dioctadecanoyl, n-C18:0)  (cytoplasm)
   Genes: 556269.4.peg.424
   MetaNetX MNXR69698

57. phosphatidylglycerol phosphate phosphatase (n-C18:0), EC 3.1.3.27
   H2O + Phosphatidylglycerophosphate (dioctadecanoyl, n-C18:0) -> Phosphatidylglycerol (dioctadecanoyl, n-C18:0) + phosphate  (cytoplasm)
   Genes: 556269.4.peg.687
   MetaNetX MNXR69686

58. Phosphatidylserine syntase (n-C18:0), EC 2.7.8.8
   CDP-1,2-dioctadecanoylglycerol + L-serine -> CMP + H+ + phosphatidylserine (dioctadecanoyl, n-C18:0)  (cytoplasm)
   Genes: 556269.4.peg.1257
   MetaNetX MNXR69817

59. Phosphatidylserine decarboxylase (n-C18:0), EC 4.1.1.65
   H+ + phosphatidylserine (dioctadecanoyl, n-C18:0) -> CO2 + phosphatidylethanolamine (dioctadecanoyl, n-C18:0)  (cytoplasm)
   Genes: 556269.4.peg.1256
   MetaNetX MNXR69806

60. CDP-diacylglycerol synthetase (n-C18:1), EC 2.7.7.41
   CTP + H+ + 1,2-dioctadec-11-enoyl-sn-glycerol 3-phosphate -> CDP-1,2-dioctadec-11-enoylglycerol + Diphosphate  (cytoplasm)
   Genes: 556269.4.peg.1447
   MetaNetX MNXR68654

61. Phosphatidylglycerol synthase (n-C18:1), EC 2.7.8.5
   CDP-1,2-dioctadec-11-enoylglycerol + Glycerol 3-phosphate -> CMP + H+ + Phosphatidylglycerophosphate (dioctadec-11-enoyl, n-C18:1)  (cytoplasm)
   Genes: 556269.4.peg.424
   MetaNetX MNXR69699

62. phosphatidylglycerol phosphate phosphatase (n-C18:1), EC 3.1.3.27
   H2O + Phosphatidylglycerophosphate (dioctadec-11-enoyl, n-C18:1) -> Phosphatidylglycerol (dioctadec-11-enoyl, n-C18:1) + phosphate  (cytoplasm)
   Genes: 556269.4.peg.687
   MetaNetX MNXR69687

63. Phosphatidylserine syntase (n-C18:1), EC 2.7.8.8
   CDP-1,2-dioctadec-11-enoylglycerol + L-serine -> CMP + H+ + phosphatidylserine (dioctadec-11-enoyl, n-C18:1)  (cytoplasm)
   Genes: 556269.4.peg.1257
   MetaNetX MNXR69818

64. Phosphatidylserine decarboxylase (n-C18:1), EC 4.1.1.65
   H+ + phosphatidylserine (dioctadec-11-enoyl, n-C18:1) -> CO2 + phosphatidylethanolamine (dioctadec-11-enoyl, n-C18:1)  (cytoplasm)
   Genes: 556269.4.peg.1256
   MetaNetX MNXR69807

65. anteisopentadecanoyl-phosphatidate cytidylyltransferase, EC 2.7.7.41
   CTP + H+ + 1,2-dianteisopentadecanoyl-sn-glycerol 3-phosphate (12-methyl-tetradecanoyl, anteiso-C15) -> CDP-1,2-dianteisopentadecanoylglycerol (12-methyl-tetradecanoyl, anteiso-C15) + Diphosphate  (cytoplasm)
   Genes: 556269.4.peg.1447
   MetaNetX MNXR80505

66. anteisopentadecanoyl-CDPdiacylglycerolsn-glycerol-3-phosphate 3-phosphatidyltransferase, EC 2.7.8.5
   CDP-1,2-dianteisopentadecanoylglycerol (12-methyl-tetradecanoyl, anteiso-C15) + Glycerol 3-phosphate -> CMP + H+ + Phosphatidylglycerophosphate (12-methyl-tetradecanoyl, anteiso-C15)  (cytoplasm)
   Genes: 556269.4.peg.424
   MetaNetX MNXR28720

67. anteisopentadecanoyl-Phosphatidylglycerophosphate phosphohydrolase, EC 3.1.3.27
   H2O + Phosphatidylglycerophosphate (12-methyl-tetradecanoyl, anteiso-C15) -> Phosphatidylglycerol (12-methyl-tetradecanoyl, anteiso-C15) + phosphate  (cytoplasm)
   Genes: 556269.4.peg.687
   MetaNetX MNXR28726

68. anteisopentadecanoyl-CDPdiacylglycerol-serine O-phosphatidyltransferase, EC 2.7.8.8
   CDP-1,2-dianteisopentadecanoylglycerol (12-methyl-tetradecanoyl, anteiso-C15) + L-serine -> CMP + H+ + Phosphatidylserine (12-methyl-tetradecanoyl, anteiso-C15)  (cytoplasm)
   Genes: 556269.4.peg.1257
   MetaNetX MNXR28687

69. anteisopentadecanoyl-phosphatidylserine decarboxylase, EC 4.1.1.65
   H+ + Phosphatidylserine (12-methyl-tetradecanoyl, anteiso-C15) -> CO2 + Phosphatidylethanolamine (12-methyl-tetradecanoyl, anteiso-C15)  (cytoplasm)
   Genes: 556269.4.peg.1256
   MetaNetX MNXR28693

70. anteisoheptadecanoyl-phosphatidate cytidylyltransferase, EC 2.7.7.41
   CTP + H+ + 1,2-dianteisoheptadecanoyl-sn-glycerol 3-phosphate (14-methyl-hexadecanoyl, anteiso-C17) -> CDP-1,2-dianteisoheptadecanoylglycerol (14-methyl-hexadecanoyl, anteiso-C17) + Diphosphate  (cytoplasm)
   Genes: 556269.4.peg.1447
   MetaNetX MNXR80502

71. anteisoheptadecanoyl-CDPdiacylglycerolsn-glycerol-3-phosphate 3-phosphatidyltransferase, EC 2.7.8.5
   CDP-1,2-dianteisoheptadecanoylglycerol (14-methyl-hexadecanoyl, anteiso-C17) + Glycerol 3-phosphate -> CMP + H+ + Phosphatidylglycerophosphate (14-methyl-hexadecanoyl, anteiso-C17)  (cytoplasm)
   Genes: 556269.4.peg.424
   MetaNetX MNXR28717

72. anteisoheptadecanoyl-Phosphatidylglycerophosphate phosphohydrolase, EC 3.1.3.27
   H2O + Phosphatidylglycerophosphate (14-methyl-hexadecanoyl, anteiso-C17) -> Phosphatidylglycerol (14-methyl-hexadecanoyl, anteiso-C17) + phosphate  (cytoplasm)
   Genes: 556269.4.peg.687
   MetaNetX MNXR28723

73. anteisoheptadecanoyl-CDPdiacylglycerol-serine O-phosphatidyltransferase, EC 2.7.8.8
   CDP-1,2-dianteisoheptadecanoylglycerol (14-methyl-hexadecanoyl, anteiso-C17) + L-serine -> CMP + H+ + Phosphatidylserine (14-methyl-hexadecanoyl, anteiso-C17)  (cytoplasm)
   Genes: 556269.4.peg.1257
   MetaNetX MNXR28684

74. anteisoheptadecanoyl-phosphatidylserine decarboxylase, EC 4.1.1.65
   H+ + Phosphatidylserine (14-methyl-hexadecanoyl, anteiso-C17) -> CO2 + Phosphatidylethanolamine (14-methyl-hexadecanoyl, anteiso-C17)  (cytoplasm)
   Genes: 556269.4.peg.1256
   MetaNetX MNXR28690

75. isotetradecanoyl-phosphatidate cytidylyltransferase, EC 2.7.7.41
   CTP + H+ + 1,2-diisotetradecanoyl-sn-glycerol 3-phosphate (12-methyl-tridecanoyl, iso-C14) -> CDP-1,2-diisotetradecanoylglycerol (12-methyl-tridecanoyl, iso-C14) + Diphosphate  (cytoplasm)
   Genes: 556269.4.peg.1447
   MetaNetX MNXR80503

76. isotetradecanoyl-CDPdiacylglycerolsn-glycerol-3-phosphate 3-phosphatidyltransferase, EC 2.7.8.5
   CDP-1,2-diisotetradecanoylglycerol (12-methyl-tridecanoyl, iso-C14) + Glycerol 3-phosphate -> CMP + H+ + Phosphatidylglycerophosphate (12-methyltridecanoyl, iso-C14)  (cytoplasm)
   Genes: 556269.4.peg.424
   MetaNetX MNXR28718

77. isotetradecanoyl-Phosphatidylglycerophosphate phosphohydrolase, EC 3.1.3.27
   H2O + Phosphatidylglycerophosphate (12-methyltridecanoyl, iso-C14) -> Phosphatidylglycerol (12-methyltridecanoyl, iso-C14) + phosphate  (cytoplasm)
   Genes: 556269.4.peg.687
   MetaNetX MNXR28724

78. isotetradecanoyl-CDPdiacylglycerol-serine O-phosphatidyltransferase, EC 2.7.8.8
   CDP-1,2-diisotetradecanoylglycerol (12-methyl-tridecanoyl, iso-C14) + L-serine -> CMP + H+ + Phosphatidylserine (12-methyl-tridecanoyl, iso-C14)  (cytoplasm)
   Genes: 556269.4.peg.1257
   MetaNetX MNXR28685

79. isotetradecanoyl-phosphatidylserine decarboxylase, EC 4.1.1.65
   H+ + Phosphatidylserine (12-methyl-tridecanoyl, iso-C14) -> CO2 + Phosphatidylethanolamine (12-methyl-tridecanoyl, iso-C14)  (cytoplasm)
   Genes: 556269.4.peg.1256
   MetaNetX MNXR28691

80. isopentadecanoyl-phosphatidate cytidylyltransferase, EC 2.7.7.41
   CTP + H+ + 1,2-diisopentadecanoyl-sn-glycerol 3-phosphate (13-methyl-tetradecanoyl, iso-C15) -> CDP-1,2-diisopentadecanoylglycerol (13-methyl-tetradecanoyl, iso-C15) + Diphosphate  (cytoplasm)
   Genes: 556269.4.peg.1447
   MetaNetX MNXR80504

81. isopentadecanoyl-CDPdiacylglycerolsn-glycerol-3-phosphate 3-phosphatidyltransferase, EC 2.7.8.5
   CDP-1,2-diisopentadecanoylglycerol (13-methyl-tetradecanoyl, iso-C15) + Glycerol 3-phosphate -> CMP + H+ + Phosphatidylglycerophosphate (13-methyltetradecanoyl, iso-C15)  (cytoplasm)
   Genes: 556269.4.peg.424
   MetaNetX MNXR28719

82. isopentadecanoyl-Phosphatidylglycerophosphate phosphohydrolase, EC 3.1.3.27
   H2O + Phosphatidylglycerophosphate (13-methyltetradecanoyl, iso-C15) -> Phosphatidylglycerol (13-methyltetradecanoyl, iso-C15) + phosphate  (cytoplasm)
   Genes: 556269.4.peg.687
   MetaNetX MNXR28725

83. isopentadecanoyl-CDPdiacylglycerol-serine O-phosphatidyltransferase, EC 2.7.8.8
   CDP-1,2-diisopentadecanoylglycerol (13-methyl-tetradecanoyl, iso-C15) + L-serine -> CMP + H+ + Phosphatidylserine (13-methyl-tetradecanoyl, iso-C15)  (cytoplasm)
   Genes: 556269.4.peg.1257
   MetaNetX MNXR28686

84. isopentadecanoyl-phosphatidylserine decarboxylase, EC 4.1.1.65
   H+ + Phosphatidylserine (13-methyl-tetradecanoyl, iso-C15) -> CO2 + Phosphatidylethanolamine (13-methyl-tetradecanoyl, iso-C15)  (cytoplasm)
   Genes: 556269.4.peg.1256
   MetaNetX MNXR28692

85. isohexadecanoyl-phosphatidate cytidylyltransferase, EC 2.7.7.41
   CTP + H+ + 1,2-diisohexadecanoyl-sn-glycerol 3-phosphate (14-methyl-pentadecanoyl, iso-C16) -> CDP-1,2-diisohexadecanoylglycerol (14-methyl-pentadecanoyl, iso-C16) + Diphosphate  (cytoplasm)
   Genes: 556269.4.peg.1447
   MetaNetX MNXR80506

86. isohexadecanoyl-CDPdiacylglycerolsn-glycerol-3-phosphate 3-phosphatidyltransferase, EC 2.7.8.5
   CDP-1,2-diisohexadecanoylglycerol (14-methyl-pentadecanoyl, iso-C16) + Glycerol 3-phosphate -> CMP + H+ + Phosphatidylglycerophosphate (14-methylpentadecanoyl, iso-C16)  (cytoplasm)
   Genes: 556269.4.peg.424
   MetaNetX MNXR28721

87. isohexadecanoyl-Phosphatidylglycerophosphate phosphohydrolase, EC 3.1.3.27
   H2O + Phosphatidylglycerophosphate (14-methylpentadecanoyl, iso-C16) -> Phosphatidylglycerol (14-methylpentadecanoyl, iso-C16) + phosphate  (cytoplasm)
   Genes: 556269.4.peg.687
   MetaNetX MNXR28727

88. isohexadecanoyl-CDPdiacylglycerol-serine O-phosphatidyltransferase, EC 2.7.8.8
   CDP-1,2-diisohexadecanoylglycerol (14-methyl-pentadecanoyl, iso-C16) + L-serine -> CMP + H+ + Phosphatidylserine (14-methyl-pentadecanoyl, iso-C16)  (cytoplasm)
   Genes: 556269.4.peg.1257
   MetaNetX MNXR28688

89. isohexadecanoyl-phosphatidylserine decarboxylase, EC 4.1.1.65
   H+ + Phosphatidylserine (14-methyl-pentadecanoyl, iso-C16) -> CO2 + Phosphatidylethanolamine (14-methyl-pentadecanoyl, iso-C16)  (cytoplasm)
   Genes: 556269.4.peg.1256
   MetaNetX MNXR28694

90. isoheptadecanoyl-phosphatidate cytidylyltransferase, EC 2.7.7.41
   CTP + H+ + 1,2-diisoheptadecanoyl-sn-glycerol 3-phosphate (15-methyl-hexadecanoyl, iso-C17) -> CDP-1,2-diisoheptadecanoylglycerol (15-methyl-hexadecanoyl, iso-C17) + Diphosphate  (cytoplasm)
   Genes: 556269.4.peg.1447
   MetaNetX MNXR80501

91. isoheptadecanoyl-CDPdiacylglycerolsn-glycerol-3-phosphate 3-phosphatidyltransferase, EC 2.7.8.5
   CDP-1,2-diisoheptadecanoylglycerol (15-methyl-hexadecanoyl, iso-C17) + Glycerol 3-phosphate -> CMP + H+ + Phosphatidylglycerophosphate (15-methyl-hexadecanoyl, iso-C17)  (cytoplasm)
   Genes: 556269.4.peg.424
   MetaNetX MNXR28716

92. isoheptadecanoyl-Phosphatidylglycerophosphate phosphohydrolase, EC 3.1.3.27
   H2O + Phosphatidylglycerophosphate (15-methyl-hexadecanoyl, iso-C17) -> Phosphatidylglycerol (15-methyl-hexadecanoyl, iso-C17) + phosphate  (cytoplasm)
   Genes: 556269.4.peg.687
   MetaNetX MNXR28722

93. isoheptadecanoyl-CDPdiacylglycerol-serine O-phosphatidyltransferase, EC 2.7.8.8
   CDP-1,2-diisoheptadecanoylglycerol (15-methyl-hexadecanoyl, iso-C17) + L-serine -> CMP + H+ + Phosphatidylserine (15-methyl-hexadecanoyl, iso-C17)  (cytoplasm)
   Genes: 556269.4.peg.1257
   MetaNetX MNXR28683

94. isoheptadecanoyl-phosphatidylserine decarboxylase, EC 4.1.1.65
   H+ + Phosphatidylserine (15-methyl-hexadecanoyl, iso-C17) -> CO2 + Phosphatidylethanolamine (15-methyl-hexadecanoyl, iso-C17)  (cytoplasm)
   Genes: 556269.4.peg.1256
   MetaNetX MNXR28689

95. glycerol-3-phosphate acyltransferase (C12:0), EC 2.3.1.15
   Dodecanoyl-ACP (n-C12:0ACP) + Glycerol 3-phosphate -> 1-acyl-sn-glycerol 3-phosphate(2-) + acyl carrier protein  (cytoplasm)
   Genes: 556269.4.peg.1341 and 556269.4.peg.624
   MetaNetX MNXR55513

96. glycerol-3-phosphate acyltransferase (C14:0), EC 2.3.1.15
   Glycerol 3-phosphate + Myristoyl-ACP (n-C14:0ACP) -> 1-tetradecanoyl-sn-glycerol 3-phosphate + acyl carrier protein  (cytoplasm)
   Genes: 556269.4.peg.1341 and 556269.4.peg.624
   MetaNetX MNXR69065

97. glycerol-3-phosphate acyltransferase (C14:1), EC 2.3.1.15
   Glycerol 3-phosphate + cis-tetradec-7-enoyl-[acyl-carrier protein] (n-C14:1) -> 1-tetradec-7-enoyl-sn-glycerol 3-phosphate + acyl carrier protein  (cytoplasm)
   Genes: 556269.4.peg.1341 and 556269.4.peg.624
   MetaNetX MNXR69066

98. glycerol-3-phosphate acyltransferase (C16:0), EC 2.3.1.15
   Glycerol 3-phosphate + Palmitoyl-ACP (n-C16:0ACP) -> 1-hexadecanoyl-sn-glycerol 3-phosphate + acyl carrier protein  (cytoplasm)
   Genes: 556269.4.peg.1341 and 556269.4.peg.624
   MetaNetX MNXR69067

99. glycerol-3-phosphate acyltransferase (C16:1), EC 2.3.1.15
   Glycerol 3-phosphate + cis-hexadec-9-enoyl-[acyl-carrier protein] (n-C16:1) -> 1-hexadec-9-enoyl-sn-glycerol 3-phosphate + acyl carrier protein  (cytoplasm)
   Genes: 556269.4.peg.1341 and 556269.4.peg.624
   MetaNetX MNXR82925

100. glycerol-3-phosphate acyltransferase (C18:0), EC 2.3.1.15
   Glycerol 3-phosphate + Octadecanoyl-ACP (n-C18:0ACP) -> 1-octadecanoyl-sn-glycerol 3-phosphate + acyl carrier protein  (cytoplasm)
   Genes: 556269.4.peg.1341 and 556269.4.peg.624
   MetaNetX MNXR82926

101. glycerol-3-phosphate acyltransferase (C18:1), EC 2.3.1.15
   Glycerol 3-phosphate + cis-octadec-11-enoyl-[acyl-carrier protein] (n-C18:1) -> 1-octadec-11-enoyl-sn-glycerol 3-phosphate + acyl carrier protein  (cytoplasm)
   Genes: 556269.4.peg.1341 and 556269.4.peg.624
   MetaNetX MNXR82928

102. Glycerol-3-Phosphate Dehydrogenase (NAD), EC 1.1.1.94
   Glycerol 3-phosphate + NAD+ <-> Dihydroxyacetone phosphate + H+ + NADH  (cytoplasm)
   Genes: 556269.4.peg.817
   MetaNetX MNXR2438

103. glycerol-3-phosphate dehydrogenase (NADP), EC 1.1.1.94
   Glycerol 3-phosphate + NADP+ -> Dihydroxyacetone phosphate + H+ + NADPH  (cytoplasm)
   Genes: 556269.4.peg.817
   Rhea 11099; KEGG R00844; MetaNetX MNXR99877

Genes: 556269.4.peg.1343, 556269.4.peg.764, 556269.4.peg.796, 556269.4.peg.1447, 556269.4.peg.1341, 556269.4.peg.624, 556269.4.peg.817, 556269.4.peg.687, 556269.4.peg.424, 556269.4.peg.1256, 556269.4.peg.1257

Subsystem: Glycerophospholipid metabolism